A KEGG organism pathway
Organism: Pelagovum pacificum (Prokaryotes > Bacteria > Alphaproteobacteria > Pelagovum)
The steps and any description are KEGG's general ones. This genome's genes are matched to them by orthology.

## Reactions
Malonyl-CoA + Acyl-carrier protein => Malonyl-[acyl-carrier protein]. Malonyl-CoA + Acyl-carrier protein <=> CoA + Malonyl-[acyl-carrier protein] (R01626, EC 2.3.1.39). Catalysed by [acyl-carrier-protein] S-malonyltransferase: fabD (I8N54_10455).
Apo-[acyl-carrier protein] => Acyl-carrier protein. CoA + Apo-[acyl-carrier protein] <=> Adenosine 3',5'-bisphosphate + Acyl-carrier protein (R01625, EC 2.7.8.7). Catalysed by holo-[acyl-carrier protein] synthase: I8N54_01465.

## Other genes on the map
I8N54_09980: acyl carrier protein [K02078]
I8N54_10440: acyl carrier protein [K02078]

Name of this pathway: Mycolic acid biosynthesis - Pelagovum pacificum
KEGG pathway ppaf00074
Class: Metabolism > Lipid metabolism
